Asparagine biosynthesis in Halomicrobium mukohataei DSM 12286

Genome GCF_000023965.1 (Euryarchaeota); 1 of 2 orthologous groups present.

- AsnB, Asparagine synthetase B (glutamine-hydrolyzing) (COG0367; EC 6.3.5.4): HMUK_RS09530 (WP_015762942.1, 366 aa)
  L-aspartate + L-glutamine + ATP + H2O = L-asparagine + L-glutamate + AMP + diphosphate + H(+)
Not found in this genome: AsnA (COG2502)
